UDP-alpha-D-glucuronate biosynthesis in Micromonospora orduensis

Class: Nucleotide-sugar biosynthesis. Proteins placed by automatic annotation (unreviewed entries).

Sub-pathway: UDP-alpha-D-glucuronate from UDP-alpha-D-glucose
Step 1 of 1: UDP-glucose 6-dehydrogenase (EC 1.1.1.22). Genes: FHG89_10430 (A0A5C4QSG8)
  UDP-alpha-D-glucose + 2 NAD(+) + H2O = UDP-alpha-D-glucuronate + 2 NADH + 3 H(+) [RHEA:23596]
